Pathway: Phenazine biosynthesis - Methylocella tundrae
KEGG pathway mtun00405
Organism: Methylocella tundrae (Prokaryotes > Bacteria > Alphaproteobacteria > Methylocella)
Derived from the reference map by orthology, which does not show that the pathway is active here.
Class: Metabolism > Biosynthesis of other secondary metabolites

Reactions
* Chorismate => Anthranilate. Chorismate + L-Glutamine <=> Anthranilate + Pyruvate + L-Glutamate (R00986, EC 4.1.3.27). Catalysed by anthranilate synthase component I: trpE (MTUNDRAET4_1096); anthranilate synthase component II: pabA (MTUNDRAET4_1094).
